MapMan bin: Protein biosynthesis > organelle machinery > plastidial ribosome > small ribosomal subunit proteome > component psRPS3
Species: Durio zibethinus
Database: MapMan bin assignment (PLAZA 5.0)
Identifier: 17.7.2.2.3
Parent bin: Protein biosynthesis > organelle machinery > plastidial ribosome > small ribosomal subunit proteome

Genes assigned to this bin (4):
Duzib125G0004, Duzib026G0002, Duzib256G0002, Duzib086G0007
